Organism: Hordeum vulgare
Source: MapMan bin assignment (PLAZA 5.0)

Genes assigned to this bin (2):
- Horvu_MOREX_1H01G081200
- Horvu_MOREX_6H01G259400

MapMan bin: Protein modification > lipidation > glycophosphatidylinositol (GPI) anchor addition > GPI transamidase complex > component PIG-K
Identifier: 18.3.4.2.1
Parent bin: Protein modification > lipidation > glycophosphatidylinositol (GPI) anchor addition > GPI transamidase complex
